One subsystem of ecModel_batch_improved (Yeast-Species-GEMs, ec_Tetrapisispora_phaffii_GEM), a genome-scale metabolic model of Tetrapisispora phaffii: 13 reactions and 11 genes.

1. 2-hexaprenyl-6-methoxyphenol monooxygenase (No1)
   2-hexaprenyl-6-methoxyphenol [mitochondrion] + oxygen [mitochondrion] + 5.6689e-06 prot_G8BMM4 [cytoplasm] + 5.6689e-06 prot_G8BQ17 [cytoplasm] + 5.6689e-06 prot_G8BQW1 [cytoplasm] + 5.6689e-06 prot_G8BRK1 [cytoplasm] + 5.6689e-06 prot_G8BTN4 [cytoplasm] + 5.6689e-06 prot_G8BUJ3 [cytoplasm] + 5.6689e-06 prot_G8C171 [cytoplasm] => 2-hexaprenyl-6-methoxy-1,4-benzoquinone [mitochondrion] + H2O [mitochondrion]
   Genes: G8BRK1_TETPH and G8C171_TETPH and G8BQ17_TETPH and G8BUJ3_TETPH and G8BQW1_TETPH and G8BMM4_TETPH and G8BTN4_TETPH

2. 2-hexaprenyl-6-methoxy-1,4-benzoquinone methyltransferase (No1)
   2-hexaprenyl-6-methoxy-1,4-benzoquinone [mitochondrion] + S-adenosyl-L-methionine [mitochondrion] + 3.9683e-05 prot_G8BMM4 [cytoplasm] + 3.9683e-05 prot_G8BQ17 [cytoplasm] + 3.9683e-05 prot_G8BQW1 [cytoplasm] + 3.9683e-05 prot_G8BRK1 [cytoplasm] + 3.9683e-05 prot_G8BTN4 [cytoplasm] + 3.9683e-05 prot_G8BUJ3 [cytoplasm] + 3.9683e-05 prot_G8C171 [cytoplasm] => 2-hexaprenyl-6-methoxy-3-methyl-1,4-benzoquinone [mitochondrion] + H+ [mitochondrion] + S-adenosyl-L-homocysteine [mitochondrion]
   Genes: G8BRK1_TETPH and G8C171_TETPH and G8BQ17_TETPH and G8BUJ3_TETPH and G8BQW1_TETPH and G8BMM4_TETPH and G8BTN4_TETPH

3. quinone oxidoreductase (No1)
   2-hexaprenyl-6-methoxy-3-methyl-1,4-benzoquinone [mitochondrion] + H+ [mitochondrion] + NADH [mitochondrion] + oxygen [mitochondrion] + 0.00020425 prot_G8BMM4 [cytoplasm] + 0.00020425 prot_G8BQ17 [cytoplasm] + 0.00020425 prot_G8BQW1 [cytoplasm] + 0.00020425 prot_G8BRK1 [cytoplasm] + 0.00020425 prot_G8BTN4 [cytoplasm] + 0.00020425 prot_G8BUJ3 [cytoplasm] + 0.00020425 prot_G8C171 [cytoplasm] => 2-hexaprenyl-5-hydroxy-6-methoxy-3-methyl-1,4-benzoquinone [mitochondrion] + H2O [mitochondrion] + NAD [mitochondrion]
   Genes: G8BRK1_TETPH and G8C171_TETPH and G8BQ17_TETPH and G8BUJ3_TETPH and G8BQW1_TETPH and G8BMM4_TETPH and G8BTN4_TETPH

4. hexaprenyldihydroxybenzoate methyltransferase (No1)
   2-hexaprenyl-5-hydroxy-6-methoxy-3-methyl-1,4-benzoquinone [mitochondrion] + H+ [mitochondrion] + S-adenosyl-L-methionine [mitochondrion] + 3.9683e-05 prot_G8BMM4 [cytoplasm] + 3.9683e-05 prot_G8BQ17 [cytoplasm] + 3.9683e-05 prot_G8BQW1 [cytoplasm] + 3.9683e-05 prot_G8BRK1 [cytoplasm] + 3.9683e-05 prot_G8BTN4 [cytoplasm] + 3.9683e-05 prot_G8BUJ3 [cytoplasm] + 3.9683e-05 prot_G8C171 [cytoplasm] => S-adenosyl-L-homocysteine [mitochondrion] + ubiquinol-6 [mitochondrion]
   Genes: G8BRK1_TETPH and G8C171_TETPH and G8BQ17_TETPH and G8BUJ3_TETPH and G8BQW1_TETPH and G8BMM4_TETPH and G8BTN4_TETPH

5. hydroxybenzoate octaprenyltransferase (No1)
   4-hydroxybenzoate [mitochondrion] + hexaprenyl diphosphate [mitochondrion] + 8.4175e-05 prot_G8C0Q8 [cytoplasm] => 3-hexaprenyl-4-hydroxybenzoic acid [mitochondrion] + diphosphate [mitochondrion]
   Genes: G8C0Q8_TETPH

6. S-adenosyl-L-methionine:3-hexaprenyl-4,5-dihydroxylate O-methyltransferase (No1)
   3-hexaprenyl-4,5-dihydroxybenzoic acid [mitochondrion] + S-adenosyl-L-methionine [mitochondrion] + 3.9683e-05 prot_G8BMM4 [cytoplasm] + 3.9683e-05 prot_G8BQ17 [cytoplasm] + 3.9683e-05 prot_G8BQW1 [cytoplasm] + 3.9683e-05 prot_G8BRK1 [cytoplasm] + 3.9683e-05 prot_G8BTN4 [cytoplasm] + 3.9683e-05 prot_G8BUJ3 [cytoplasm] + 3.9683e-05 prot_G8C171 [cytoplasm] => 3-hexaprenyl-4-hydroxy-5-methoxybenzoic acid [mitochondrion] + H+ [mitochondrion] + S-adenosyl-L-homocysteine [mitochondrion]
   Genes: G8BRK1_TETPH and G8C171_TETPH and G8BQ17_TETPH and G8BUJ3_TETPH and G8BQW1_TETPH and G8BMM4_TETPH and G8BTN4_TETPH

7. 2-aminoadipate transaminase, EC 2.6.1.39, 2.6.1.57, 2.6.1.7
   2-oxoadipic acid + L-glutamate => 2-oxoglutarate + L-2-aminoadipate  (cytoplasm)
   Genes: G8BN12_TETPH or G8BT02_TETPH or G8C1T4_TETPH

8. phenylalanine transaminase, EC 2.6.1.39, 2.6.1.57
   2-oxoglutarate + L-phenylalanine => keto-phenylpyruvate + L-glutamate  (cytoplasm)
   Genes: G8BT02_TETPH

9. phenylalanine transaminase (reversible), EC 2.6.1.39, 2.6.1.57
   keto-phenylpyruvate + L-glutamate => 2-oxoglutarate + L-phenylalanine  (cytoplasm)
   Genes: G8BT02_TETPH

10. tryptophan transaminase, EC 2.6.1.39, 2.6.1.57
   2-oxoglutarate + L-tryptophan => indole-3-pyruvate + L-glutamate  (cytoplasm)
   Genes: G8BT02_TETPH

11. tyrosine transaminase, EC 2.6.1.39, 2.6.1.57
   3-(4-hydroxyphenyl)pyruvate + L-glutamate => 2-oxoglutarate + L-tyrosine  (cytoplasm)
   Genes: G8BT02_TETPH

12. 2-aminoadipate transaminase (reversible), EC 2.6.1.39, 2.6.1.57, 2.6.1.7
   2-oxoglutarate + L-2-aminoadipate => 2-oxoadipic acid + L-glutamate  (cytoplasm)
   Genes: G8BN12_TETPH or G8BT02_TETPH or G8C1T4_TETPH

13. tyrosine transaminase (reversible), EC 2.6.1.39, 2.6.1.57
   2-oxoglutarate + L-tyrosine => 3-(4-hydroxyphenyl)pyruvate + L-glutamate  (cytoplasm)
   Genes: G8BT02_TETPH

Subsystem: Ubiquinone and other terpenoid-quinone biosynthesis